RNA degradation - Mycoplasmopsis bovigenitalium
KEGG pathway mbov03018
Organism: Mycoplasmopsis bovigenitalium (Prokaryotes > Bacteria > Mycoplasmatota > Mycoplasmopsis)
Derived from the reference map by orthology, which does not show that the pathway is active here.
Class: Genetic Information Processing > Folding, sorting and degradation

Genes
MBVG596_0920: phosphopyruvate hydratase [K01689; EC 4.2.1.11]
MBVG596_0831: ribonuclease R [K12573; EC 3.1.13.1]
MBVG596_0564: MBL fold metallo-hydrolase [K12574; EC 3.1.-.-]
MBVG596_0886: RNase J family beta-CASP ribonuclease [K12574; EC 3.1.-.-]
MBVG596_0240: molecular chaperone DnaK [K04043]
